Carbohydrate-active enzymes of one genome, by CAZy family (locus or protein name [GenBank protein]).
Glycoside Hydrolases (GH) in 25 proteins; GlycosylTransferases (GT) in 18 proteins; Carbohydrate Esterases (CE) in 4 proteins; Carbohydrate-Binding Modules (CBM) in 15 proteins

GH3 (1): P4S50_11000 (NagZ) [WFD08915.1]
GH5 (1): P4S50_03660 [WFD11186.1]
GH13 (3): P4S50_15690 [WFD09821.1]; P4S50_13430 (TreC) [WFD09384.1]; P4S50_15720 [WFD09826.1]
GH18 (2): P4S50_13240 [WFD09348.1]; P4S50_17635 [WFD10158.1]
GH23 (4): P4S50_03130 [WFD11083.1]; P4S50_05025 [WFD11440.1]; P4S50_04925 [WFD11422.1]; P4S50_09195 [WFD12242.1]
GH26 (2): P4S50_15635 [WFD09810.1]; P4S50_17065 [WFD10065.1]
GH73 (2): P4S50_03645 [WFD11183.1]; P4S50_13195 [WFD09339.1]
GH123 (1): P4S50_04275 [WFD11300.1]
GH126 (1): P4S50_03000 [WFD11060.1]
GH171 (1): P4S50_10870 [WFD08892.1]
GH190 (1): P4S50_14470 [WFD09580.1]
GHnc (3): P4S50_03360 [WFD11127.1]; P4S50_08940 [WFD12192.1]; P4S50_07025 [WFD11823.1]
GT2 (5): P4S50_04775 [WFD11394.1]; P4S50_04745 [WFD11389.1]; P4S50_11540 [WFD09019.1]; P4S50_04785 [WFD11396.1]; P4S50_04740 [WFD11388.1]
GT4 (5): P4S50_06085 (fragment) [WFD11642.1]; P4S50_04830 [WFD11405.1]; P4S50_03350 (PelF) [WFD11125.1]; P4S50_18095 [WFD10245.1]; P4S50_04660 (fragment) [WFD11374.1]
GT5 (1): P4S50_07325 (GlgA) [WFD11878.1]
GT26 (1): P4S50_00775 [WFD10639.1]
GT28 (3): P4S50_12230 (MurG) [WFD09151.1]; P4S50_18595 [WFD10331.1]; P4S50_14720 [WFD09628.1]
GT51 (1): P4S50_13685 [WFD09433.1]
GT84+GH189+GH94 (1): P4S50_06190 [WFD11662.1]
GT119 (1): P4S50_12235 (FtsW) [WFD09152.1]
CE4 (4): P4S50_14715 [WFD09627.1]; P4S50_08580 [WFD12120.1]; P4S50_00035 [WFD10494.1]; P4S50_03905 (PdaB) [WFD11230.1]
CBM50 (11): P4S50_14445 [WFD09575.1]; P4S50_04995 [WFD11435.1]; P4S50_19940 [WFD12453.1]; P4S50_17495 [WFD10130.1]; P4S50_03865 [WFD11222.1]; P4S50_02625 [WFD10988.1]; P4S50_05495 [WFD11530.1]; P4S50_09005 [WFD12205.1]; P4S50_18130 [WFD10252.1]; P4S50_04090 (SafA) [WFD11266.1]; P4S50_18125 [WFD10251.1]
CBM50+CBM50+CBM50+CBM50 (1): P4S50_03095 [WFD11076.1]
CBM50+CBM50+GH18 (1): P4S50_14465 [WFD09579.1]
CBM54 (2): P4S50_03295 [WFD11114.1]; P4S50_17660 [WFD10162.1]

Together, these records describe Tepidibacter hydrothermalis SWIR-1.